A KEGG organism pathway
Organism: Mycetomoellerius zeteki (Eukaryotes > Animals > Insects > Hymenoptera)
Derived from the reference map by orthology, which does not show that the pathway is active here.
Only part of this genome's gene assignments is listed here.

Genes:
  Pop1 (108725621): ribonuclease P/MRP protein subunit POP1 [K01164; EC 3.1.26.5]
  CkIIalpha (108724173): casein kinase II subunit alpha [K03097; EC 2.7.11.1]
  CkIIbeta (108731866): (RefSeq) casein kinase II subunit beta isoform X1 [K03115]
  eIF6 (108731605): translation initiation factor 6 [K03264]
  Pop5 (108731448): ribonuclease P/MRP protein subunit POP5 [K03537; EC 3.1.26.5]
  Pop4 (108732150): ribonuclease P protein subunit POP4 [K03538; EC 3.1.26.5]
  drosha (108731183): (RefSeq) ribonuclease 3 [K03685; EC 3.1.26.3]
  Non1 (108727163): nucleolar GTP-binding protein [K06943]
  RIOK1 (108720241): RIO kinase 1 [K07178; EC 2.7.11.1]
  RIOK2 (108724580): RIO kinase 2 [K07179; EC 2.7.11.1]
  Nmd3 (108730444): 60S ribosomal export protein NMD3 [K07562]
  Ran (108727198): (RefSeq) GTP-binding nuclear protein Ran [K07936]
  Gar1 (108725171): H/ACA ribonucleoprotein complex subunit 1 [K11128]
  NHP2 (108730899): H/ACA ribonucleoprotein complex subunit 2 [K11129]
  Nop10 (108722966): H/ACA ribonucleoprotein complex subunit 3 [K11130]
  Nop60B (108732003): H/ACA ribonucleoprotein complex subunit 4 [K11131; EC 5.4.99.-]
  108731171: RNA-binding protein NOB1 [K11883]
  pcm (108729612): (RefSeq) 5'-3' exoribonuclease 1 [K12618; EC 3.1.13.-]
  Rat1 (108727051): 5'-3' exoribonuclease 2 [K12619; EC 3.1.13.-]
  hoip (108721732): U4/U6 small nuclear ribonucleoprotein SNU13 [K12845]
  108722085: nuclear RNA export factor 2 [K14284]
  Nxt1 (108728830): NTF2-related export protein 1/2 [K14285]
  emb (108721969): (RefSeq) exportin-1 isoform X1 [K14290]
  l(1)G0020 (108722696): N-acetyltransferase 10 [K14521; EC 2.3.1.-]
  Rpp20 (108721112): ribonuclease P/MRP protein subunit RPP20 [K14527; EC 3.1.26.5]
  108731181: ribonucleases P/MRP protein subunit RPP40 [K14530; EC 3.1.26.5]
  108730029: ribosome assembly protein 1 [K14536; EC 3.6.5.-]
  Ns2 (108723611): nuclear GTP-binding protein [K14537]
  Ns1 (108721031): nuclear GTP-binding protein [K14538]
  Ns3 (108730683): large subunit GTPase 1 [K14539; EC 3.6.1.-]
  108721286: U3 small nucleolar RNA-associated protein 22 [K14544]
  108728875: ribosomal RNA-processing protein 7 [K14545]
  108722671: U3 small nucleolar RNA-associated protein 5 [K14546]
  l(3)72Dn (108723729): U3 small nucleolar RNA-associated protein 4 [K14548]
  108722988: U3 small nucleolar RNA-associated protein 15 [K14549]
  l(2)05287 (108728632): NET1-associated nuclear protein 1 (U3 small nucleolar RNA-associated protein 17) [K14552]
  wcd (108721722): U3 small nucleolar RNA-associated protein 18 [K14553]
  108721669: U3 small nucleolar RNA-associated protein 21 [K14554]
  108727289: U3 small nucleolar RNA-associated protein 13 [K14555]
  108726002: U3 small nucleolar RNA-associated protein 12 [K14556]
  108725489: U3 small nucleolar RNA-associated protein 6 [K14557]
  108729798: periodic tryptophan protein 2 [K14558]
  108721424: U3 small nucleolar RNA-associated protein MPP10 [K14559]
  108725958: U3 small nucleolar ribonucleoprotein protein IMP3 [K14560]
  108723539: U3 small nucleolar ribonucleoprotein protein IMP4 [K14561]
  Fib (108728146): rRNA 2'-O-methyltransferase fibrillarin [K14563; EC 2.1.1.-]
  Nop56 (108722303): nucleolar protein 56 [K14564]
  nop5 (108730530): nucleolar protein 58 [K14565]
  Bka (108723310): U3 small nucleolar RNA-associated protein 24 [K14566]
  108727855: U3 small nucleolar RNA-associated protein 14 [K14567]
  108726594: ribosome biogenesis protein BMS1 [K14569]
  Rexo5 (108722686): RNA exonuclease [K14570; EC 3.1.-.-]
  108724220: RNA exonuclease [K14570; EC 3.1.-.-]
  smid (108721827): ribosome biogenesis ATPase [K14571]
  108728983: midasin [K14572]
  108720462: nucleolar protein 4 [K14573]
  Sbds (108726876): ribosome maturation protein SDO1 [K14574]
  108728259: spermatogenesis-associated protein 5 isoform X1 [K14575]
  Ak6 (108728647): adenylate kinase [K18532; EC 2.7.4.3]

This pathway is Ribosome biogenesis in eukaryotes - Mycetomoellerius zeteki.
KEGG pathway mzt03008
Class: Genetic Information Processing > Translation
